Pyruvate fermentation to lactate in Kutzneria viridogrisea DSM 43870

Class: Fermentation. Proteins placed by automatic annotation (unreviewed entries).

Sub-pathway: (S)-lactate from pyruvate
Step 1 of 1: L-lactate dehydrogenase (EC 1.1.1.27). Genes: KALB_3655 (W5WFR9)
  (S)-lactate + NAD(+) = pyruvate + NADH + H(+) [RHEA:23444]
